A KEGG organism pathway
Organism: Myotis lucifugus (little brown bat) (Eukaryotes > Animals > Mammals > Chiroptera)
The steps and any description are KEGG's general ones. This genome's genes are matched to them by orthology.

## Interactions and regulation (reference wiring, genes placed by orthology)
- Key: -> activation, -| inhibition, => induced expression, =| repressed expression, --- binding, -+- dissociation, ..> indirect effect, -/- lost interaction, ... state change.
- LIF -> LIFR/IL6ST/102441934 [IL6ST]
- LIFR/IL6ST/102441934 [IL6ST] -> JAK1/JAK2/JAK3; GRB2; PIK3CD group (PIK3CD, PIK3CA, PIK3CB, PIK3R3, PIK3R1, PIK3R2, 102419324 [PIK3R1_2_3], 102441522 [PIK3R1_2_3])
- PIK3CD group -> AKT3/AKT2/102443279 [AKT] (indirect effect)
- GRB2 -> MAP2K1/MAP2K2 (indirect effect)
- MAP2K1/MAP2K2 -> MAPK1/MAPK3 (phosphorylation)
- MAPK1/MAPK3 -| TBX3
- TBX3 => NANOG/102422569 [NANOG]
- NANOG/102422569 [NANOG] => POU5F1
- POU5F1 => SOX2
- SOX2 => NANOG/102422569 [NANOG]
- JAK1/JAK2/JAK3 -> STAT3
- STAT3 => KLF4; MYC
- KLF4 => SOX2
- INHBA group (INHBA, INHBB, INHBC, INHBE) -> ACVR1B group (ACVR1B, ACVR1C, ACVR2A, ACVR2B)
- ACVR1B group -> SMAD2/SMAD3
- NODAL -> ACVR1B group
- BMP4 -> BMPR1A group (BMPR1A, BMPR1B, ACVR1, BMPR2)
- BMPR1A group -> SMAD1/SMAD5/SMAD9
- BMPR1A group -| MAPK1/MAPK3; MAPK14/102438914 [P38] (indirect effect)
- SMAD1/SMAD5/SMAD9 => DUSP9; ID1/ID3/102434268 [ID2]
- SMAD1/SMAD5/SMAD9 --- SMAD4
- DUSP9 -| MAPK1/MAPK3
- WNT1 group (WNT1, WNT2, WNT2B, WNT3, WNT5A, WNT5B, WNT6, WNT7A, WNT8A, WNT8B, WNT9B, WNT9A, WNT10A, WNT10B, WNT11, WNT16) -> FZD3 group (FZD3, FZD4, FZD8, FZD5, FZD6, FZD7, FZD1, FZD9)
- FZD3 group -> DVL3/DVL2
- DVL3/DVL2 -| GSK3B
- GSK3B -| CTNNB1 (phosphorylation)
- CTNNB1 -| TCF3
- TCF3 =| ESRRB
- the complex of APC2/APC + AXIN1/AXIN2 + CTNNB1 -> TCF7
- SMAD2/SMAD3 --- SMAD4
- FGF2 -> FGFR1/FGFR4
- FGFR1/FGFR4 -> KRAS/NRAS; PIK3CD group
- KRAS/NRAS -> RAF1
- RAF1 -> MAP2K1/MAP2K2 (phosphorylation)
- IGF1 -> IGF1R
- IGF1R -> PIK3CD group
- WNT1 group -> FZD3 group
- GSK3B -| MYC (phosphorylation)

## Genes
- WNT2 (102417121): protein Wnt-2 [K00182]
- WNT2B (102440610): LOW QUALITY PROTEIN: protein Wnt-2b [K00182]
- WNT3 (102429304): proto-oncogene Wnt-3 [K00312]
- WNT5A (102422483): protein Wnt-5a [K00444]
- WNT5B (102436468): protein Wnt-5b [K00444]
- WNT6 (102420490): protein Wnt-6 [K00445]
- WNT7A (102440256): protein Wnt-7a [K00572]
- WNT8A (102417803): protein Wnt-8a isoform X1 [K00714]
- WNT8B (102427177): protein Wnt-8b [K00714]
- PIK3CD (102422649): LOW QUALITY PROTEIN: phosphatidylinositol 4,5-bisphosphate 3-kinase catalytic subunit delta isoform [K00922; EC 2.7.1.153]
- PIK3CA (102433534): phosphatidylinositol 4,5-bisphosphate 3-kinase catalytic subunit alpha isoform isoform X1 [K00922; EC 2.7.1.153]
- PIK3CB (102441064): phosphatidylinositol 4,5-bisphosphate 3-kinase catalytic subunit beta isoform isoform X1 [K00922; EC 2.7.1.153]
- WNT9B (102417616): protein Wnt-9b [K01064]
- WNT9A (102427165): protein Wnt-9a [K01064]
- WNT10A (102425605): protein Wnt-10a isoform X1 [K01357]
- WNT10B (102436360): protein Wnt-10b [K01357]
- WNT11 (102429600): protein Wnt-11 isoform X1 [K01384]
- WNT16 (102440107): LOW QUALITY PROTEIN: protein Wnt-16 [K01558]
- APC2 (102420488): adenomatous polyposis coli protein 2 isoform X1 [K02085]
- APC (102438347): adenomatous polyposis coli protein isoform X2 [K02085]
- CTNNB1 (102441147): catenin beta-1 isoform X1 [K02105]
- AXIN1 (102421524): axin-1 isoform X1 [K02157]
- FZD3 (102437539): frizzled-3 isoform X1 [K02329]
- DVL3 (102419260): segment polarity protein dishevelled homolog DVL-3 [K02353]
- DVL2 (102424701): segment polarity protein dishevelled homolog DVL-2 [K02353]
- FZD4 (102432960): frizzled-4 isoform X1 [K02354]
- FZD8 (102420951): LOW QUALITY PROTEIN: frizzled-8 [K02375]
- FZD5 (102429852): LOW QUALITY PROTEIN: frizzled-5 [K02375]
- FZD6 (102442257): frizzled-6 [K02376]
- FZD7 (102433622): frizzled-7 [K02432]
- FZD1 (102438581): frizzled-1 [K02432]
- TCF7 (102433022): transcription factor 7 isoform X4 [K02620]
- 102419324: LOW QUALITY PROTEIN: phosphatidylinositol 3-kinase regulatory subunit beta-like [K02649]
- PIK3R3 (102426106): phosphatidylinositol 3-kinase regulatory subunit gamma [K02649]
- PIK3R1 (102427890): phosphatidylinositol 3-kinase regulatory subunit alpha isoform X2 [K02649]
- PIK3R2 (102429230): phosphatidylinositol 3-kinase regulatory subunit beta [K02649]
- 102441522: LOW QUALITY PROTEIN: phosphatidylinositol 3-kinase regulatory subunit beta-like [K02649]
- FZD9 (102435819): LOW QUALITY PROTEIN: frizzled-9 [K02842]
- GSK3B (102428794): glycogen synthase kinase-3 beta isoform X13 [K03083; EC 2.7.11.26]
- WNT1 (102433775): proto-oncogene Wnt-1 [K03209]
- FGFR1 (102423450): fibroblast growth factor receptor 1 isoform X1 [K04362; EC 2.7.10.1]
- GRB2 (102421027): growth factor receptor-bound protein 2 isoform X1 [K04364]
- RAF1 (102434453): RAF proto-oncogene serine/threonine-protein kinase isoform X1 [K04366; EC 2.7.11.1]
- MAP2K1 (102417411): dual specificity mitogen-activated protein kinase kinase 1 isoform X2 [K04368; EC 2.7.12.2]
- MAP2K2 (102423748): dual specificity mitogen-activated protein kinase kinase 2 [K04369; EC 2.7.12.2]
- MAPK1 (102417755): mitogen-activated protein kinase 1 [K04371; EC 2.7.11.24]
- MAPK3 (102422236): mitogen-activated protein kinase 3 [K04371; EC 2.7.11.24]
- MYC (102426511): myc proto-oncogene protein [K04377]
- AXIN2 (102432404): axin-2 [K04385]
- MAPK14 (102437934): mitogen-activated protein kinase 14 isoform X1 [K04441; EC 2.7.11.24]
- 102438914: mitogen-activated protein kinase 12 [K04441; EC 2.7.11.24]
- JAK2 (102420466): LOW QUALITY PROTEIN: tyrosine-protein kinase JAK2 [K04447; EC 2.7.10.2]
- AKT3 (102439923): RAC-gamma serine/threonine-protein kinase isoform X1 [K04456; EC 2.7.11.1]
- AKT2 (102443221): RAC-beta serine/threonine-protein kinase [K04456; EC 2.7.11.1]
- 102443279: leukocyte immunoglobulin-like receptor subfamily A member 6 [K04456; EC 2.7.11.1]
- SMAD2 (102429768): mothers against decapentaplegic homolog 2 isoform X1 [K04500]
- SMAD4 (102419263): mothers against decapentaplegic homolog 4 isoform X1 [K04501]
- BMP4 (102436795): bone morphogenetic protein 4 isoform X1 [K04662]
- NODAL (102436292): nodal homolog [K04666]
- INHBA (102431332): inhibin beta A chain [K04667]
- LEFTY1 (102423172): left-right determination factor [K04668]
- ACVR2A (102440476): activin receptor type-2A isoform X1 [K04670; EC 2.7.11.30]
- BMPR2 (102434866): bone morphogenetic protein receptor type-2 isoform X1 [K04671; EC 2.7.11.30]
- BMPR1A (102441454): bone morphogenetic protein receptor type-1A [K04673; EC 2.7.11.30]
- ACVR1 (102434299): activin receptor type-1 isoform X1 [K04675; EC 2.7.11.30]
- SMAD1 (102433398): mothers against decapentaplegic homolog 1 [K04676]
- ID1 (102442045): DNA-binding protein inhibitor ID1 [K04680]
- STAT3 (102422489): signal transducer and activator of transcription 3 isoform X1 [K04692]
- LIFR (102433263): leukemia inhibitory factor receptor [K05058]
- 102441934: interleukin-6 receptor subunit beta-like [K05060]
- IL6ST (102443066): interleukin-6 receptor subunit beta [K05060]
- IGF1R (102430595): LOW QUALITY PROTEIN: insulin-like growth factor 1 receptor [K05087; EC 2.7.10.1]
- FGFR4 (102419131): LOW QUALITY PROTEIN: fibroblast growth factor receptor 4 [K05095; EC 2.7.10.1]
- LIF (102426110): leukemia inhibitory factor [K05419]
- IGF1 (102424041): insulin-like growth factor I isoform X1 [K05459]
- KRAS (102431999): GTPase KRas isoform X1 [K07827]
- NRAS (102430744): GTPase NRas [K07828]
- ONECUT1 (102440464): one cut domain, family member 1 (hepatocyte nuclear factor 6) [K08026]
- PAX6 (102419712): paired box protein 6 [K08031]
- ESRRB (102439784): estrogen-related receptor beta [K08553]
- TCF3 (102417648): transcription factor E2-alpha [K09063]
- HAND1 (102420010): heart-and neural crest derivatives-expressed protein 1 [K09071]
- NEUROG1 (102424375): neurogenin 1 [K09081]
- REST (102435343): RE1-silencing transcription factor isoform X1 [K09222]
- HOXA1 (102419689): homeobox protein HoxA/B/D1 [K09301]
- HOXB1 (102431499): homeobox protein HoxA/B/D1 [K09301]
- HOXD1 (102441465): homeobox protein HoxA/B/D1 [K09301]
- OTX1 (102430788): homeobox protein OTX1 [K09326]
- HESX1 (102437894): homeobox protein expressed in ES cells 1 [K09354]
- POU5F1 (102440458): POU domain transcription factor, class 5 [K09367]
- 102419557: insulin gene enhancer protein ISL-1 [K09370]
- ZFHX3 (102437192): zinc finger homeobox protein 3 [K09378]
- 102422569: homeobox protein Nanog [K10164]
- NANOG (102429962): homeobox protein Nanog [K10164]
- TBX3 (102437619): T-box protein 3 [K10177]
- RIF1 (102418173): telomere-associated protein RIF1 [K11138]
- JAK1 (102442353): tyrosine-protein kinase JAK1 isoform X1 [K11217; EC 2.7.10.2]
- JAK3 (102428976): tyrosine-protein kinase JAK3 [K11218; EC 2.7.10.2]
- KAT6A (102419322): histone acetyltransferase KAT6A isoform X1 [K11305; EC 2.3.1.48]
- SETDB1 (102441225): histone-lysine N-methyltransferase SETDB1 isoform X3 [K11421; EC 2.1.1.366]
- BMI1 (102418261): polycomb complex protein BMI-1 [K11459]
- PCGF2 (102431194): polycomb group RING finger protein 2 isoform X1 [K11460]
- PCGF6 (102421188): polycomb group RING finger protein 6 isoform X1 [K11470]
- JARID2 (102419515): protein Jumonji [K11478]
- PCGF1 (102430537): polycomb group RING finger protein 1 [K11487]
- PCGF5 (102421269): polycomb group RING finger protein 5 isoform X1 [K11489]
- ACVR1B (102427872): activin receptor type-1B isoform X2 [K13567; EC 2.7.11.30]
- ACVR1C (102435125): activin receptor type-1C isoform X1 [K13568; EC 2.7.11.30]
- BMPR1B (102427396): bone morphogenetic protein receptor type-1B [K13578; EC 2.7.11.30]
- ACVR2B (102424748): activin receptor type-2B [K13596; EC 2.7.11.30]
- SMARCAD1 (102424981): SWI\/SNF-related matrix-associated actin-dependent regulator of chromatin subfamily A containing DEAD\/H box 1 isoform X1 [K14439; EC 5.6.2.-]
- MEIS1 (102423099): homeobox protein Meis1 [K15613]
- SMAD5 (102421852): mothers against decapentaplegic homolog 5 [K16790]
- SMAD9 (102428661): mothers against decapentaplegic homolog 9 [K16791]
- SOX2 (102421439): transcription factor SOX2 (SOX group B) [K16796]
- 102434268: DNA-binding protein inhibitor ID2 [K17693]
- ID3 (102419309): DNA-binding protein inhibitor ID3 [K17694]
- KLF4 (102423168): krueppel-like factor 4 [K17846]
- MYF5 (102432684): myogenic factor 5 [K18484]
- ZIC3 (102430996): zinc finger protein ZIC 3 [K18487]
- DLX5 (102419052): homeobox protein DLX5 [K18489]
- LHX5 (102430281): LIM homeobox protein 5 [K18493]
- FGF2 (111825710): fibroblast growth factor 2 [K18497]
- DUSP9 (102426369): LOW QUALITY PROTEIN: dual specificity protein phosphatase 9 [K18498; EC 3.1.3.16, 3.1.3.48]
- SKIL (102418749): Ski-like protein [K18499]
- INHBB (102417434): inhibin beta B chain [K22687]
- INHBC (102441435): inhibin beta C chain [K22688]
- INHBE (102441130): LOW QUALITY PROTEIN: inhibin beta E chain [K22689]
- SMAD3 (102427892): mothers against decapentaplegic homolog 3 isoform X1 [K23605]

The pathway described above: Signaling pathways regulating pluripotency of stem cells - Myotis lucifugus (little brown bat)
KEGG pathway mlf04550
Class: Cellular Processes > Cellular community - eukaryotes
